jasmonic acid biosynthesis

Organism: Saccharum spontaneum
Source: WildsugarcaneCyc enzyme list, placed on PMN pathways by enzyme name (computationally predicted pathway/genome database)

Reaction steps:
1. dioxygen + α-linolenate => 13(S)-HPOTE (EC 1.13.11.12; RXN-1321)
   enzyme: linolenate 13S-lipoxygenase, encoded by SSPON.04G0019180-1P, SSPON.04G0015930-2D, SSPON.01G0004390-4D, SSPON.04G0019150-2D, SSPON.05G0010510-1A, SSPON.01G0004390-2B, SSPON.05G0010510-2B, SSPON.05G0010510-3C, SSPON.01G0004390-1P, SSPON.01G0004390-3C, SSPON.05G0010510-4D, SSPON.06G0001670-1A, SSPON.06G0001670-2C, SSPON.06G0001670-3D, SSPON.01G0004390-1A, SSPON.04G0015930-1A, SSPON.04G0015930-1P, SSPON.04G0019150-1A, SSPON.04G0019180-1A, SSPON.04G0019180-2C
2. 13(S)-HPOTE => H2O + (9Z,13S,15Z)-12,13-epoxyoctadeca-9,11,15-trienoate (EC 4.2.1.92; RXN1F-19)
   enzyme: allene oxide synthase, encoded by SSPON.01G0049070-2C, SSPON.01G0036320-2D, SSPON.01G0049070-3D, SSPON.01G0036320-1B, SSPON.01G0049070-1B, SSPON.01G0049070-1T
3. (9Z,13S,15Z)-12,13-epoxyoctadeca-9,11,15-trienoate => 12-oxo-cis-10,15-phytodienoate (EC 5.3.99.6; ALLENE-OXIDE-CYCLASE-RXN)
   enzyme: allene oxide cyclase, encoded by SSPON.01G0012880-4D, SSPON.01G0012880-2B, SSPON.01G0012880-3C, SSPON.01G0012880-1A
4. H+ + NADPH + 12-oxo-cis-10,15-phytodienoate => NADP+ + 3-oxo-2-(cis-2'-pentenyl)-cyclopentane-1-octanoate (EC 1.3.1.42; 12-OXOPHYTODIENOATE-REDUCTASE-RXN)
   enzyme: 12-oxophytodienoate reductase, encoded by SSPON.04G0011060-3C, SSPON.03G0014060-1A, SSPON.05G0010720-1A, SSPON.05G0010720-1T, SSPON.05G0010730-1A, SSPON.05G0010740-1A, SSPON.05G0010720-2B, SSPON.05G0025620-1B, SSPON.05G0025630-1B, SSPON.05G0010720-3C, SSPON.05G0010730-1T, SSPON.05G0010730-2C, SSPON.05G0032770-1C, SSPON.05G0010720-4D, SSPON.05G0010730-3D, SSPON.03G0014060-2C, SSPON.08G0010980-1A, SSPON.08G0010980-2B, SSPON.08G0011550-1A, SSPON.08G0011550-1P, SSPON.08G0011550-1T, SSPON.08G0011610-1A, SSPON.08G0011620-1A, SSPON.08G0011550-2B, SSPON.08G0011550-2P, SSPON.08G0011550-2T, SSPON.08G0011550-3P, SSPON.08G0010980-3C, SSPON.08G0022210-1B, SSPON.08G0011550-3C, SSPON.08G0010980-4D, SSPON.08G0029260-1D, SSPON.08G0011550-3T, SSPON.08G0011550-4D, SSPON.08G0011550-4P, SSPON.08G0011550-5P, SSPON.08G0011610-1T, SSPON.08G0011610-2D, SSPON.08G0022210-2D, SSPON.08G0029740-1D, SSPON.04G0011060-1A, SSPON.04G0011060-2B
5. 3-oxo-2-(cis-2'-pentenyl)-cyclopentane-1-octanoate + coenzyme A + ATP => 3-oxo-2-(cis-2'-pentenyl)-cyclopentane-1-octanoyl-CoA + AMP + diphosphate (EC 6.2.1; RXN-10695)
   enzyme: 3-oxo-2-(2'-[Z]-pentenyl)cyclopentane-1-octanoate CoA ligase, encoded by SSPON.01G0015470-2C, SSPON.01G0021970-1A, SSPON.04G0021760-3D, SSPON.01G0021970-3C, SSPON.01G0001960-4D, SSPON.01G0015470-3D, SSPON.01G0044580-2D, SSPON.01G0001960-2B, SSPON.03G0028690-1B, SSPON.02G0017430-1A, SSPON.01G0021970-2B, SSPON.02G0025490-1P, SSPON.01G0044580-1B, SSPON.03G0028690-2C, SSPON.01G0001960-3C, SSPON.02G0043320-1B, SSPON.03G0028690-3D, SSPON.02G0017430-2C, SSPON.01G0001960-1A, SSPON.01G0003040-1A, SSPON.02G0025840-3C, SSPON.02G0043320-2C, SSPON.01G0014530-1A, SSPON.04G0021760-1B, SSPON.02G0017430-3D, SSPON.01G0015470-1A, SSPON.04G0021760-2C
6. 3-oxo-2-(cis-2'-pentenyl)-cyclopentane-1-octanoyl-CoA + dioxygen => 3-oxo-2-(cis-2'-pentenyl)-cyclopentane-1-(E-octa-2-enoyl)-CoA + hydrogen peroxide (EC 1.3.3.6; RXN-10696)
   enzyme: fatty-acyl coenzyme A oxidase, encoded by SSPON.08G0014240-1A, SSPON.08G0014240-2B, SSPON.08G0024540-1B, SSPON.08G0014240-3D, SSPON.08G0024540-2D
7. 3-oxo-2-(cis-2'-pentenyl)-cyclopentane-1-(E-octa-2-enoyl)-CoA + H2O => 3-oxo-2-(cis-2'-pentenyl)-cyclopentane-1-(3R-hydroxyoctanoyl)-CoA (EC 4.2.1.17; RXN-10697)
   no enzyme is linked to this step in the database
8. NAD+ + 3-oxo-2-(cis-2'-pentenyl)-cyclopentane-1-(3R-hydroxyoctanoyl)-CoA => NADH + H+ + 3-oxo-2-(cis-2'-pentenyl)-cyclopentane-1-(3-oxooctanoyl)-CoA (EC 1.1.1.35; RXN-10698)
   no enzyme is linked to this step in the database
9. 3-oxo-2-(cis-2'-pentenyl)-cyclopentane-1-(3-oxooctanoyl)-CoA + coenzyme A => 3-oxo-2-(cis-2'-pentenyl)-cyclopentane-1-hexanoyl-CoA + acetyl-CoA (EC 2.3.1.16; RXN-10699)
   no enzyme is linked to this step in the database
10. 3-oxo-2-(cis-2'-pentenyl)-cyclopentane-1-hexanoyl-CoA + dioxygen => 3-oxo-2-(cis-2'-pentenyl)-cyclopentane-1-(E-hexa-2-enoyl)-CoA + hydrogen peroxide (EC 1.3.3.6; RXN-10706)
   enzyme: fatty-acyl coenzyme A oxidase, encoded by SSPON.08G0014240-1A, SSPON.08G0014240-2B, SSPON.08G0024540-1B, SSPON.08G0014240-3D, SSPON.08G0024540-2D
11. 3-oxo-2-(cis-2'-pentenyl)-cyclopentane-1-(E-hexa-2-enoyl)-CoA + H2O => 3-oxo-2-(cis-2'-pentenyl)-cyclopentane-1-(3R-hydroxyhexanoyl)-CoA (EC 4.2.1.17; RXN-10704)
   no enzyme is linked to this step in the database
12. NAD+ + 3-oxo-2-(cis-2'-pentenyl)-cyclopentane-1-(3R-hydroxyhexanoyl)-CoA => NADH + H+ + 3-oxo-2-(cis-2'-pentenyl)-cyclopentane-1-(3-oxohexanoyl)-CoA (EC 1.1.1.35; RXN-10702)
   no enzyme is linked to this step in the database
13. 3-oxo-2-(cis-2'-pentenyl)-cyclopentane-1-(3-oxohexanoyl)-CoA + coenzyme A => 3-oxo-2-(cis-2'-pentenyl)-cyclopentane-1-butanoyl-CoA + acetyl-CoA (EC 2.3.1.16; RXN-10700)
   no enzyme is linked to this step in the database
14. 3-oxo-2-(cis-2'-pentenyl)-cyclopentane-1-butanoyl-CoA + dioxygen => 3-oxo-2-(cis-2'-pentenyl)-cyclopentane-1-(E-buta-2-enoyl)-CoA + hydrogen peroxide (EC 1.3.3.6; RXN-10707)
   no enzyme is linked to this step in the database
15. 3-oxo-2-(cis-2'-pentenyl)-cyclopentane-1-(E-buta-2-enoyl)-CoA + H2O => 3-oxo-2-(cis-2'-pentenyl)-cyclopentane-1-(3R-hydroxybutanoyl)-CoA (EC 4.2.1.17; RXN-10705)
   no enzyme is linked to this step in the database
16. NAD+ + 3-oxo-2-(cis-2'-pentenyl)-cyclopentane-1-(3R-hydroxybutanoyl)-CoA => NADH + H+ + 3-oxo-2-(cis-2'-pentenyl)-cyclopentane-1-(3-oxobutanoyl)-CoA (EC 1.1.1.35; RXN-10703)
   no enzyme is linked to this step in the database
17. 3-oxo-2-(cis-2'-pentenyl)-cyclopentane-1-(3-oxobutanoyl)-CoA + coenzyme A => (+)-7-epi-jasmonoyl-CoA + acetyl-CoA (EC 2.3.1.16; RXN-10701)
   no enzyme is linked to this step in the database
18. (+)-7-epi-jasmonoyl-CoA + H2O => H+ + (+)-7-epi-jasmonate + coenzyme A (EC 3.1.2.20; RXN-10708)
   no enzyme is linked to this step in the database
19. (+)-7-epi-jasmonate <=> (-)-jasmonate (RXN-745; spontaneous)

Genes (104): SSPON.04G0019180-1P, SSPON.04G0015930-2D, SSPON.01G0004390-4D, SSPON.04G0019150-2D, SSPON.05G0010510-1A, SSPON.01G0004390-2B, SSPON.05G0010510-2B, SSPON.05G0010510-3C, SSPON.01G0004390-1P, SSPON.01G0004390-3C, SSPON.05G0010510-4D, SSPON.06G0001670-1A, SSPON.06G0001670-2C, SSPON.06G0001670-3D, SSPON.01G0004390-1A, SSPON.04G0015930-1A, SSPON.04G0015930-1P, SSPON.04G0019150-1A, SSPON.04G0019180-1A, SSPON.04G0019180-2C, SSPON.01G0049070-2C, SSPON.01G0036320-2D, SSPON.01G0049070-3D, SSPON.01G0036320-1B, SSPON.01G0049070-1B, SSPON.01G0049070-1T, SSPON.01G0012880-4D, SSPON.01G0012880-2B, SSPON.01G0012880-3C, SSPON.01G0012880-1A, SSPON.04G0011060-3C, SSPON.03G0014060-1A, SSPON.05G0010720-1A, SSPON.05G0010720-1T, SSPON.05G0010730-1A, SSPON.05G0010740-1A, SSPON.05G0010720-2B, SSPON.05G0025620-1B, SSPON.05G0025630-1B, SSPON.05G0010720-3C, SSPON.05G0010730-1T, SSPON.05G0010730-2C, SSPON.05G0032770-1C, SSPON.05G0010720-4D, SSPON.05G0010730-3D, SSPON.03G0014060-2C, SSPON.08G0010980-1A, SSPON.08G0010980-2B, SSPON.08G0011550-1A, SSPON.08G0011550-1P, SSPON.08G0011550-1T, SSPON.08G0011610-1A, SSPON.08G0011620-1A, SSPON.08G0011550-2B, SSPON.08G0011550-2P, SSPON.08G0011550-2T, SSPON.08G0011550-3P, SSPON.08G0010980-3C, SSPON.08G0022210-1B, SSPON.08G0011550-3C, SSPON.08G0010980-4D, SSPON.08G0029260-1D, SSPON.08G0011550-3T, SSPON.08G0011550-4D, SSPON.08G0011550-4P, SSPON.08G0011550-5P, SSPON.08G0011610-1T, SSPON.08G0011610-2D, SSPON.08G0022210-2D, SSPON.08G0029740-1D, SSPON.04G0011060-1A, SSPON.04G0011060-2B, SSPON.01G0015470-2C, SSPON.01G0021970-1A, SSPON.04G0021760-3D, SSPON.01G0021970-3C, SSPON.01G0001960-4D, SSPON.01G0015470-3D, SSPON.01G0044580-2D, SSPON.01G0001960-2B, SSPON.03G0028690-1B, SSPON.02G0017430-1A, SSPON.01G0021970-2B, SSPON.02G0025490-1P, SSPON.01G0044580-1B, SSPON.03G0028690-2C, SSPON.01G0001960-3C, SSPON.02G0043320-1B, SSPON.03G0028690-3D, SSPON.02G0017430-2C, SSPON.01G0001960-1A, SSPON.01G0003040-1A, SSPON.02G0025840-3C, SSPON.02G0043320-2C, SSPON.01G0014530-1A, SSPON.04G0021760-1B, SSPON.02G0017430-3D, SSPON.01G0015470-1A, SSPON.04G0021760-2C, SSPON.08G0014240-1A, SSPON.08G0014240-2B, SSPON.08G0024540-1B, SSPON.08G0014240-3D, SSPON.08G0024540-2D

Identifier: PWY-735
Synonyms: jasmonate biosynthesis
Pathway class: Jasmonate Biosynthesis; Fatty Acid Derivative Biosynthesis
Evidence in the reference record: computational

Summary (from the reference record of this pathway):
Jasmonic acid (JA), its cyclic precursors and derivatives are collectively referred to as jasmonates (JAs). Jasmonates are important intracellular regulators mediating diverse developmental processes, such as seed germination, flower and fruit development, leaf abscission, and senescence [PMID 11607536]. In addition, jasmonates induce plant defense responses against a group of pathogens [PMID 10066616] and mechanical or herbivorous insect-driven wounding [PMID 1594598]. JA biosynthesis starts with the conversion of linolenate to 12-oxo-phytodienoate (OPDA) in the chloroplast, by sequential actions of lipoxygenase (LOX), allene oxide synthase (AOS) and allene oxide cyclase (AOC). OPDA once formed in the chloroplast needs to be transported into the peroxisome where it is reduced by OPDA reductase to give rise to 3-oxo-2(cis-2'-pentenyl)-cyclopentane-1-octanoate (OPC8). OPC8, in its CoA form, is converted to JA by shortening six carbons from the octanoate side chain via three cycles of beta oxidation. The final steps of JA synthesis is catalyzed by three core enzymes of the beta-oxidation cycle, acyl-CoA oxidase (ACX), multifunctional protein containing 2-trans-enoyl-CoA hydratase and 3-hydroxyacyl-CoA dehydrogenase activities, and 3-ketoacyl-CoA thiolase (KAT). JA biosynthesis is regulated at the transcriptional level. Strong correlation of gene expression of the Arabidopsis OPR3 (At2g06050) with 13-LOX (At1g72520, At1g17420), AOC (At3g25780), AOS (At5g42650) and OPCL1 (At1g20510) was reported in [PMID 16963437].
